A KEGG organism pathway
Organism: Candidatus Planktophila lacus (Prokaryotes > Bacteria > Actinomycetota > Planktophila)
Derived from the reference map by orthology, which does not show that the pathway is active here.

Reaction sequence 1
1. Pyruvate + Thiamin diphosphate => 2-(alpha-Hydroxyethyl)thiamine diphosphate. Pyruvate + Thiamin diphosphate <=> 2-(alpha-Hydroxyethyl)thiamine diphosphate + CO2 (R00014, EC 1.2.4.1). Catalysed by pyruvate dehydrogenase E1 component: A1s21148_01565.
2. 2-(alpha-Hydroxyethyl)thiamine diphosphate + Enzyme N6-(lipoyl)lysine <=> [Dihydrolipoyllysine-residue acetyltransferase] S-acetyldihydrolipoyllysine + Thiamin diphosphate (R03270, EC 1.2.4.1). Catalysed by pyruvate dehydrogenase E1 component: A1s21148_01565.
3. [Dihydrolipoyllysine-residue acetyltransferase] S-acetyldihydrolipoyllysine => Acetyl-CoA + Enzyme N6-(dihydrolipoyl)lysine. Acetyl-CoA + Enzyme N6-(dihydrolipoyl)lysine <=> CoA + [Dihydrolipoyllysine-residue acetyltransferase] S-acetyldihydrolipoyllysine (R02569, EC 2.3.1.12). Catalysed by pyruvate dehydrogenase E2 component (dihydrolipoyllysine-residue acetyltransferase): A1s21148_04125.
Alternative to steps 1-3: Pyruvate => Acetyl-CoA. Pyruvate + CoA + NAD+ <=> Acetyl-CoA + CO2 + NADH + H+ (R00209, EC 1.2.1.104). Catalysed by pyruvate dehydrogenase E1 component: A1s21148_01565; dihydrolipoyl dehydrogenase: A1s21148_04120; pyruvate dehydrogenase E2 component (dihydrolipoyllysine-residue acetyltransferase): A1s21148_04125.
4. Enzyme N6-(dihydrolipoyl)lysine <=> Enzyme N6-(lipoyl)lysine. Enzyme N6-(dihydrolipoyl)lysine + NAD+ <=> Enzyme N6-(lipoyl)lysine + NADH + H+ (R07618, EC 1.8.1.4). Catalysed by dihydrolipoyl dehydrogenase: A1s21148_04120.

Reaction sequence 2
1. Octanoyl-[acp] => [Lipoyl-carrier protein E2]-N6-octanoyl-L-lysine. Octanoyl-[acp] + Lipoyl-carrier protein E2 <=> [Lipoyl-carrier protein E2]-N6-octanoyl-L-lysine + Acyl-carrier protein (R12427, EC 2.3.1.181). Catalysed by lipoyl(octanoyl) transferase: A1s21148_04145.
2. [Lipoyl-carrier protein E2]-N6-octanoyl-L-lysine => Enzyme N6-(dihydrolipoyl)lysine. [Lipoyl-carrier protein E2]-N6-octanoyl-L-lysine + [Fe-S] cluster scaffold protein carrying a [4Fe-4S]2+ cluster + 2 S-Adenosyl-L-methionine + 2 Reduced [2Fe-2S] ferredoxin + 8 H+ <=> Enzyme N6-(dihydrolipoyl)lysine + [Fe-S] cluster scaffold protein + 2 Hydrogen sulfide + 4 Fe2+ + 2 L-Methionine + 2 5'-Deoxyadenosine + 2 Oxidized [2Fe-2S] ferredoxin (R12423, EC 2.8.1.8). Catalysed by lipoyl synthase: A1s21148_04150.
3. From the substrate of step 1: Octanoyl-[acp] => [Glycine cleavage system H]-N6-octanoyl-L-lysine. Octanoyl-[acp] + Glycine cleavage system H <=> [Glycine cleavage system H]-N6-octanoyl-L-lysine + Acyl-carrier protein (R12428, EC 2.3.1.181). Catalysed by lipoyl(octanoyl) transferase: A1s21148_04145.
4. [Glycine cleavage system H]-N6-octanoyl-L-lysine => Dihydrolipoylprotein. [Glycine cleavage system H]-N6-octanoyl-L-lysine + [Fe-S] cluster scaffold protein carrying a [4Fe-4S]2+ cluster + 2 S-Adenosyl-L-methionine + 2 Reduced [2Fe-2S] ferredoxin + 8 H+ <=> Dihydrolipoylprotein + [Fe-S] cluster scaffold protein + 2 Hydrogen sulfide + 4 Fe2+ + 2 L-Methionine + 2 5'-Deoxyadenosine + 2 Oxidized [2Fe-2S] ferredoxin (R12424, EC 2.8.1.8). Catalysed by lipoyl synthase: A1s21148_04150.

Reaction sequence 3
1. Glycine + Lipoylprotein <=> [Protein]-S8-aminomethyldihydrolipoyllysine + CO2 (R03425, EC 1.4.4.2). Catalysed by glycine cleavage system P protein (glycine dehydrogenase): A1s21148_03525.
2. [Protein]-S8-aminomethyldihydrolipoyllysine + Tetrahydrofolate <=> Dihydrolipoylprotein + 5,10-Methylenetetrahydrofolate + Ammonia (R04125, EC 2.1.2.10). Catalysed by glycine cleavage system T protein (aminomethyltransferase): A1s21148_04110.
3. Dihydrolipoylprotein <=> Lipoylprotein. Dihydrolipoylprotein + NAD+ <=> Lipoylprotein + NADH + H+ (R03815, EC 1.8.1.4). Catalysed by dihydrolipoyl dehydrogenase: A1s21148_04120.
4. From the substrate of step 2: Glycine + Tetrahydrofolate => Ammonia + 5,10-Methylenetetrahydrofolate. Glycine + Tetrahydrofolate + NAD+ <=> 5,10-Methylenetetrahydrofolate + Ammonia + CO2 + NADH + H+ (R01221, EC 1.4.1.27). Catalysed by glycine cleavage system P protein (glycine dehydrogenase): A1s21148_03525; dihydrolipoyl dehydrogenase: A1s21148_04120; glycine cleavage system T protein (aminomethyltransferase): A1s21148_04110; glycine cleavage system H protein: A1s21148_03500.

Further reactions
2-Oxoglutarate + Thiamin diphosphate => 3-Carboxy-1-hydroxypropyl-ThPP. 2-Oxoglutarate + Thiamin diphosphate <=> 3-Carboxy-1-hydroxypropyl-ThPP + CO2 (R00621, EC 1.2.4.2). Catalysed by multifunctional 2-oxoglutarate metabolism enzyme: kgd (A1s21148_01145).
3-Carboxy-1-hydroxypropyl-ThPP + Enzyme N6-(lipoyl)lysine <=> [Dihydrolipoyllysine-residue succinyltransferase] S-succinyldihydrolipoyllysine + Thiamin diphosphate (R03316, EC 1.2.4.2). Catalysed by multifunctional 2-oxoglutarate metabolism enzyme: kgd.
[Dihydrolipoyllysine-residue succinyltransferase] S-succinyldihydrolipoyllysine => Succinyl-CoA + Enzyme N6-(dihydrolipoyl)lysine. Succinyl-CoA + Enzyme N6-(dihydrolipoyl)lysine <=> CoA + [Dihydrolipoyllysine-residue succinyltransferase] S-succinyldihydrolipoyllysine (R02570, EC 2.3.1.61). Catalysed by multifunctional 2-oxoglutarate metabolism enzyme: kgd.

This pathway is Lipoic acid metabolism - Candidatus Planktophila lacus.
KEGG pathway plan00785
Class: Metabolism > Metabolism of cofactors and vitamins

Modules complete in this genome
Glycine cleavage system (M00621)
Pyruvate oxidation, pyruvate => acetyl-CoA (M00307)
Lipoic acid biosynthesis, plants and bacteria, octanoyl-ACP => dihydrolipoyl-E2/H (M00881)
